# Thiamine metabolism - Paracoccus ferrooxidans
KEGG pathway pfeo00730
Organism: Paracoccus ferrooxidans (Prokaryotes > Bacteria > Alphaproteobacteria > Paracoccus)
Projected from a reference pathway through KEGG orthologs, so not all of it need apply to this organism.
Class: Metabolism > Metabolism of cofactors and vitamins

[Thiamine biosynthesis, prokaryotes, AIR (+ DXP/glycine) => TMP/TPP (module M00895, partly present)]
1) Sulfur-carrier protein => Adenylyl-[sulfur-carrier protein]. Reaction R07459. No gene is listed for this step.
2) Adenylyl-[sulfur-carrier protein] => Thiocarboxy-[sulfur-carrier protein]. Reaction R07461. No gene is listed for this step.
3) New starting compound: Glycine => Iminoglycine. Glycine + Oxygen <=> Iminoglycine + Hydrogen peroxide (R07463, EC 1.4.3.19). Catalysed by glycine oxidase: E3U26_06110, E3U26_08080.
4) 1-Deoxy-D-xylulose 5-phosphate + Iminoglycine + Thiocarboxy-[sulfur-carrier protein] => 2-[(2R,5Z)-2-Carboxy-4-methylthiazol-5(2H)-ylidene]ethyl phosphate. 1-Deoxy-D-xylulose 5-phosphate + Iminoglycine + Thiocarboxy-[sulfur-carrier protein] <=> 2-[(2R,5Z)-2-Carboxy-4-methylthiazol-5(2H)-ylidene]ethyl phosphate + Sulfur-carrier protein + 2 H2O (R10247, EC 2.8.1.10). Catalysed by thiazole synthase: E3U26_08090.
5) 2-[(2R,5Z)-2-Carboxy-4-methylthiazol-5(2H)-ylidene]ethyl phosphate => 2-(2-Carboxy-4-methylthiazol-5-yl)ethyl phosphate. Reaction R09977. No gene is listed for this step.
6) New starting compound: Aminoimidazole ribotide => 4-Amino-2-methyl-5-(phosphooxymethyl)pyrimidine. Aminoimidazole ribotide + S-Adenosyl-L-methionine <=> 4-Amino-2-methyl-5-(phosphooxymethyl)pyrimidine + 5'-Deoxyadenosine + L-Methionine + Formate + CO (R03472, EC 4.1.99.17). Catalysed by phosphomethylpyrimidine synthase: thiC (E3U26_14150).
7) 4-Amino-2-methyl-5-(phosphooxymethyl)pyrimidine => 4-Amino-5-hydroxymethyl-2-methylpyrimidine diphosphate. ATP + 4-Amino-2-methyl-5-(phosphooxymethyl)pyrimidine <=> ADP + 4-Amino-5-hydroxymethyl-2-methylpyrimidine diphosphate (R04509, EC 2.7.4.7). Catalysed by hydroxymethylpyrimidine/phosphomethylpyrimidine kinase: thiD (E3U26_08075).
8) 4-Amino-5-hydroxymethyl-2-methylpyrimidine diphosphate + 2-(2-Carboxy-4-methylthiazol-5-yl)ethyl phosphate => Thiamin monophosphate. 4-Amino-5-hydroxymethyl-2-methylpyrimidine diphosphate + 2-(2-Carboxy-4-methylthiazol-5-yl)ethyl phosphate <=> Thiamin monophosphate + Diphosphate + CO2 (R10712, EC 2.5.1.3). Catalysed by thiamine-phosphate pyrophosphorylase: E3U26_08095, E3U26_23650.
9) Thiamin monophosphate => Thiamin diphosphate. Reaction R00617. No gene is listed for this step.

[Thiamine salvage pathway, HMP/HET => TMP (module M00899, partly present)]
1) 5-(2-Hydroxyethyl)-4-methylthiazole => 4-Methyl-5-(2-phosphooxyethyl)thiazole. Reaction R04448. No gene is listed for this step.
2) New starting compound: 4-Amino-5-hydroxymethyl-2-methylpyrimidine => 4-Amino-2-methyl-5-(phosphooxymethyl)pyrimidine. ATP + 4-Amino-5-hydroxymethyl-2-methylpyrimidine <=> ADP + 4-Amino-2-methyl-5-(phosphooxymethyl)pyrimidine (R03471, EC 2.7.1.49). Catalysed by hydroxymethylpyrimidine/phosphomethylpyrimidine kinase: thiD.
3) 4-Amino-2-methyl-5-(phosphooxymethyl)pyrimidine => 4-Amino-5-hydroxymethyl-2-methylpyrimidine diphosphate. Reaction R04509 (thiD), as in step 7 of module M00895.
4) 4-Amino-5-hydroxymethyl-2-methylpyrimidine diphosphate + 4-Methyl-5-(2-phosphooxyethyl)thiazole => Thiamin monophosphate. 4-Amino-5-hydroxymethyl-2-methylpyrimidine diphosphate + 4-Methyl-5-(2-phosphooxyethyl)thiazole <=> Diphosphate + Thiamin monophosphate (R03223, EC 2.5.1.3). Catalysed by thiamine-phosphate pyrophosphorylase: E3U26_08095, E3U26_23650.

[Further reactions]
Thiamin monophosphate => Thiamine. Thiamin monophosphate + H2O <=> Thiamine + Orthophosphate (R02135, EC 3.1.3.1). Catalysed by alkaline phosphatase: E3U26_16445.
Thiamine => Thiamin diphosphate. ATP + Thiamine <=> AMP + Thiamin diphosphate (R00619, EC 2.7.6.2). Catalysed by thiamine pyrophosphokinase: E3U26_10695.
Thiamin diphosphate => Thiamin triphosphate. Thiamin diphosphate + ADP <=> Thiamin triphosphate + AMP (R11319, EC 2.7.4.3). Catalysed by adenylate kinase: E3U26_05115.
Thiamine => 4-Amino-5-hydroxymethyl-2-methylpyrimidine + 5-(2-Hydroxyethyl)-4-methylthiazole. Thiamine + H2O <=> 4-Amino-5-hydroxymethyl-2-methylpyrimidine + 5-(2-Hydroxyethyl)-4-methylthiazole + H+ (R02133, EC 3.5.99.2). Catalysed by thiaminase (transcriptional activator TenA): E3U26_02325, tenA (E3U26_08110).
4-Amino-5-aminomethyl-2-methylpyrimidine => 4-Amino-5-hydroxymethyl-2-methylpyrimidine. 4-Amino-5-aminomethyl-2-methylpyrimidine + H2O <=> 4-Amino-5-hydroxymethyl-2-methylpyrimidine + Ammonia (R09993, EC 3.5.99.2). Catalysed by thiaminase (transcriptional activator TenA): E3U26_02325, tenA.
D-Glyceraldehyde 3-phosphate + Pyruvate => 1-Deoxy-D-xylulose 5-phosphate. Pyruvate + D-Glyceraldehyde 3-phosphate <=> 1-Deoxy-D-xylulose 5-phosphate + CO2 (R05636, EC 2.2.1.7). Catalysed by 1-deoxy-D-xylulose-5-phosphate synthase: E3U26_06920.
[Enzyme]-cysteine + L-Cysteine => [Enzyme]-S-sulfanylcysteine. [Enzyme]-cysteine + L-Cysteine <=> [Enzyme]-S-sulfanylcysteine + L-Alanine (R07460, EC 2.8.1.7). Catalysed by cysteine desulfurase: E3U26_22595.
